Organism: Nesterenkonia natronophila. Proteins placed by automatic annotation (unreviewed entries).

Sub-pathway: L-histidine from 5-phospho-alpha-D-ribose 1-diphosphate
Step 1 of 9: ATP phosphoribosyltransferase (EC 2.4.2.17). Genes: hisG (D3250_04785, A0A3A4F5V2)
  1-(5-phospho-beta-D-ribosyl)-ATP + diphosphate = 5-phospho-alpha-D-ribose 1-diphosphate + ATP [RHEA:18473]
Step 2 of 9: phosphoribosyl-ATP diphosphatase (EC 3.6.1.31). Genes: hisE (D3250_04780, A0A3A4FKX1)
  1-(5-phospho-beta-D-ribosyl)-ATP + H2O = 1-(5-phospho-beta-D-ribosyl)-5'-AMP + diphosphate + H(+) [RHEA:22828]
Step 3 of 9: phosphoribosyl-AMP cyclohydrolase (EC 3.5.4.19); phosphoribosyl-ATP diphosphatase (EC 3.6.1.31). Genes: hisI (D3250_04795, A0A3A4F5C8)
  1-(5-phospho-beta-D-ribosyl)-5'-AMP + H2O = 1-(5-phospho-beta-D-ribosyl)-5-[(5-phospho-beta-D-ribosylamino)methylideneamino]imidazole-4-carboxamide [RHEA:20049]
  1-(5-phospho-beta-D-ribosyl)-ATP + H2O = 1-(5-phospho-beta-D-ribosyl)-5'-AMP + diphosphate + H(+) [RHEA:22828]
Step 4 of 9: 1-(5-phosphoribosyl)-5-[(5-phosphoribosylamino)methylideneamino]imidazole-4-carboxamide isomerase (EC 5.3.1.16). Genes: priA (D3250_04310, A0A3A4F3W0)
  1-(5-phospho-beta-D-ribosyl)-5-[(5-phospho-beta-D-ribosylamino)methylideneamino]imidazole-4-carboxamide = 5-[(5-phospho-1-deoxy-D-ribulos-1-ylimino)methylamino]-1-(5-phospho-beta-D-ribosyl)imidazole-4-carboxamide [RHEA:15469]
Step 5 of 9: imidazole glycerol-phosphate synthase (EC 4.3.2.10). Genes: hisF (D3250_04790, A0A3A4FDC3)
  5-[(5-phospho-1-deoxy-D-ribulos-1-ylimino)methylamino]-1-(5-phospho-beta-D-ribosyl)imidazole-4-carboxamide + L-glutamine = D-erythro-1-(imidazol-4-yl)glycerol 3-phosphate + 5-amino-1-(5-phospho-beta-D-ribosyl)imidazole-4-carboxamide + L-glutamate + H(+) [RHEA:24793]
Step 5 of 9: imidazole glycerol-phosphate synthase (EC 4.3.2.10); glutaminase (EC 3.5.1.2). Genes: hisH (D3250_04305, A0A3A4F5K1)
  5-[(5-phospho-1-deoxy-D-ribulos-1-ylimino)methylamino]-1-(5-phospho-beta-D-ribosyl)imidazole-4-carboxamide + L-glutamine = D-erythro-1-(imidazol-4-yl)glycerol 3-phosphate + 5-amino-1-(5-phospho-beta-D-ribosyl)imidazole-4-carboxamide + L-glutamate + H(+) [RHEA:24793]
  L-glutamine + H2O = L-glutamate + NH4(+) [RHEA:15889]
Step 6 of 9: imidazoleglycerol-phosphate dehydratase (EC 4.2.1.19). Genes: hisB (D3250_04300, A0A3A4F961)
  D-erythro-1-(imidazol-4-yl)glycerol 3-phosphate = 3-(imidazol-4-yl)-2-oxopropyl phosphate + H2O [RHEA:11040]
Step 7 of 9: histidinol-phosphate transaminase (EC 2.6.1.9). Genes: hisC (D3250_04295, A0A3A4G3V8)
  L-histidinol phosphate + 2-oxoglutarate = 3-(imidazol-4-yl)-2-oxopropyl phosphate + L-glutamate [RHEA:23744]
Step 8 of 9: histidinol-phosphatase (EC 3.1.3.15). Genes: hisN (D3250_04470, A0A3A4F583)
  L-histidinol phosphate + H2O = L-histidinol + phosphate [RHEA:14465]
Step 9 of 9: histidinol dehydrogenase (EC 1.1.1.23). Genes: hisD (D3250_02550, A0A3A4F3T0)
  L-histidinol + 2 NAD(+) + H2O = L-histidine + 2 NADH + 3 H(+) [RHEA:20641]

Pathway: L-histidine biosynthesis (amino-acid biosynthesis) in Nesterenkonia natronophila.
